7-cyano-7-deazaguanine biosynthesis in Anaerobacillus alkaliphilus

Class: Purine metabolism. Proteins placed by automatic annotation (unreviewed entries).

Member: 6-carboxytetrahydropterin synthase (EC 4.1.2.50). Genes: queD (DS745_05815, A0A4Q0VVD1)
  7,8-dihydroneopterin 3'-triphosphate + H2O = 6-carboxy-5,6,7,8-tetrahydropterin + triphosphate + acetaldehyde + 2 H(+) [RHEA:27966]
Member: 7-carboxy-7-deazaguanine synthase (EC 4.3.99.3). Genes: queE (DS745_05810, A0A4Q0VWV6)
  6-carboxy-5,6,7,8-tetrahydropterin + H(+) = 7-carboxy-7-carbaguanine + NH4(+) [RHEA:27974]
Member: 7-cyano-7-deazaguanine synthase (EC 6.3.4.20). Genes: queC (DS745_05820, A0A4Q0VX00)
  7-carboxy-7-carbaguanine + NH4(+) + 2 ATP = 7-cyano-7-carbaguanine + 2 AMP + 2 diphosphate + 2 H(+) [RHEA:27982]
